Lipoprotein biosynthesis (signal peptide cleavage) in Mycolicibacterium duvalii

Class: Protein modification. Proteins placed by automatic annotation (unreviewed entries).

Other members. Genes: lspA (MDUV_15820, A0A7I7K048)
